Target: ENC1
Organism: Homo sapiens
Evidence: text mining, prediction, high-throughput screens or automatic expansion of pathway diagrams; not curated as such by hand
Identifier: O14682
Protein name: Ectoderm-neural cortex protein 1

Text-mined or predicted regulation:
1. NFE2L2 (Nuclear factor erythroid 2-related factor 2) induces transcription of ENC1 [ExTRI; PMID 17875699]
2. TCF4 (Transcription factor 4) induces transcription of ENC1 [GEREDB; PMID 11691783]
3. TCF7L2 (Transcription factor 7-like 2) induces transcription of ENC1 [TFactS, DoRothEA confidence D; PMID 11691783]
4. Transcription factors without a cited paper, each regulates transcription of ENC1: ARID3A, EOMES, ETV4, FOXM1, GATA6, HNF4G, NR1H2, OTX2, PAX6, RXRA, SMAD3, SMAD4, TCF7, TEAD1, TEAD4, TP53, ZNF644, ZNF766 [ReMap, DoRothEA confidence D]; CEBPA, CTCF, E2F1, EGR1, ESR1, ETS1, FOXA1, GATA3, MITF, PRDM14, RUNX1, SOX2, STAT1, TAL1, TFAP2C [PAZAR, DoRothEA confidence D]; FOS, GATA2 [ENCODE-proximal, PAZAR, DoRothEA confidence D]; HNF4A [PAZAR, ReMap, DoRothEA confidence B]; JUN, RAD21 [ENCODE-proximal]; MYCN, SOX9 [ARACNe-GTEx, ReMap, DoRothEA confidence C]